Pathway: beta-Alanine metabolism - Eucyclogobius newberryi (tidewater goby)
KEGG pathway eny00410
Organism: Eucyclogobius newberryi (tidewater goby) (Eukaryotes > Animals > Fishes > other Teleostei)
Genes are placed on KEGG's reference pathway by orthology. The organism may not use every step.
Class: Metabolism > Metabolism of other amino acids

[Pyrimidine degradation, uracil => beta-alanine, thymine => 3-aminoisobutanoate (module M00046, complete in this genome)]
Step 1: Uracil <=> 5,6-Dihydrouracil. 5,6-Dihydrouracil + NADP+ <=> Uracil + NADPH + H+ (R00978, EC 1.3.1.2). Catalysed by dihydropyrimidine dehydrogenase (NADP+): dpydb (140356141).
Step 2: 5,6-Dihydrouracil <=> 3-Ureidopropionate. 5,6-Dihydrouracil + H2O <=> 3-Ureidopropionate (R02269, EC 3.5.2.2). Catalysed by dihydropyrimidinase: dpys (140373827).
Step 3: 3-Ureidopropionate <=> beta-Alanine. 3-Ureidopropionate + H2O <=> beta-Alanine + CO2 + Ammonia (R00905, EC 3.5.1.6). Catalysed by beta-ureidopropionase: upb1 (140346640).
Step 4: New starting compound: Thymine => (R)-5,6-Dihydrothymine. (R)-5,6-Dihydrothymine + NADP+ <=> Thymine + NADPH + H+ (R01415, EC 1.3.1.2). Catalysed by dihydropyrimidine dehydrogenase (NADP+): dpydb.
Step 5: (R)-5,6-Dihydrothymine => (R)-3-Ureidoisobutyrate. (R)-5,6-Dihydrothymine + H2O <=> (R)-3-Ureidoisobutyrate (R03055, EC 3.5.2.2). Catalysed by dihydropyrimidinase: dpys.
Step 6: (R)-3-Ureidoisobutyrate => (R)-3-Amino-2-methylpropanoate. (R)-3-Ureidoisobutyrate + H2O <=> (R)-3-Amino-2-methylpropanoate + CO2 + Ammonia (R04666, EC 3.5.1.6). Catalysed by beta-ureidopropionase: upb1.

[Malonate semialdehyde pathway, propanoyl-CoA => acetyl-CoA (module M00013, partly present)]
Step 1: Propanoyl-CoA <=> Propenoyl-CoA. Electron-transferring flavoprotein + Propanoyl-CoA <=> Reduced electron-transferring flavoprotein + Propenoyl-CoA (R04432, EC 1.3.8.1). Catalysed by butyryl-CoA dehydrogenase: acads (140367655). Alternatively: Propanoyl-CoA + Oxygen <=> Propenoyl-CoA + Hydrogen peroxide (R12356, EC 1.3.3.6). Catalysed by acyl-CoA oxidase: acox3 (140371779), acox1 (140377180).
Step 2: Propenoyl-CoA <=> 3-Hydroxypropionyl-CoA. 3-Hydroxypropionyl-CoA <=> Propenoyl-CoA + H2O (R03045, EC 4.2.1.17). Catalysed by enoyl-CoA hydratase: echs1 (140350936); enoyl-CoA hydratase / 3-hydroxyacyl-CoA dehydrogenase / 3,2-trans-enoyl-CoA isomerase: ehhadh (140359456); enoyl-CoA hydratase / long-chain 3-hydroxyacyl-CoA dehydrogenase: hadhaa (140360147), hadhab (140370477).
Step 3: 3-Hydroxypropionyl-CoA <=> 3-Hydroxypropanoate. 3-Hydroxypropanoate + CoA <=> 3-Hydroxypropionyl-CoA + H2O (R03158, EC 3.1.2.4). Catalysed by 3-hydroxyisobutyryl-CoA hydrolase: hibch (140360001).
Step 4: 3-Hydroxypropanoate <=> 3-Oxopropanoate. Reaction R01608. No gene is listed for this step.
Step 5: 3-Oxopropanoate => Acetyl-CoA. 3-Oxopropanoate + CoA + NAD+ <=> Acetyl-CoA + CO2 + NADH + H+ (R00705, EC 1.2.1.18, 1.2.1.27). Catalysed by malonate-semialdehyde dehydrogenase (acetylating) / methylmalonate-semialdehyde dehydrogenase: 140354787, aldh6a1 (140370592). Alternatively: 3-Oxopropanoate + CoA + NADP+ <=> Acetyl-CoA + CO2 + NADPH + H+ (R00706, EC 1.2.1.18). Catalysed by malonate-semialdehyde dehydrogenase (acetylating) / methylmalonate-semialdehyde dehydrogenase: 140354787, aldh6a1.

[Further reactions]
- beta-Alanine <=> 3-Oxopropanoate. beta-Alanine + 2-Oxoglutarate <=> 3-Oxopropanoate + L-Glutamate (R00908, EC 2.6.1.19). Catalysed by 4-aminobutyrate aminotransferase / (S)-3-amino-2-methylpropionate transaminase: abat (140357827).
- Carnosine => beta-Alanine + L-Histidine. Carnosine + H2O <=> beta-Alanine + L-Histidine (R01166, EC 3.4.13.18). Catalysed by cytosolic nonspecific dipeptidase: cndp2 (140361969).
- L-Aspartate => beta-Alanine. L-Aspartate <=> beta-Alanine + CO2 (R00489, EC 4.1.1.15). Catalysed by glutamate decarboxylase: gad2 (140364753).
- Malonyl-CoA => Acetyl-CoA. Malonyl-CoA <=> Acetyl-CoA + CO2 (R00233, EC 4.1.1.9). Catalysed by malonyl-CoA decarboxylase: mlycd (140348700).
- 3-Aminopropanal => beta-Alanine. 3-Aminopropanal + NAD+ + H2O <=> beta-Alanine + NADH + H+ (R00904, EC 1.2.1.3, 1.2.1.5). Catalysed by aldehyde dehydrogenase (NAD+): aldh16a1 (140358615), aldh3a2b (140360545), 140368915, 140368925, 140373663; aldehyde dehydrogenase (NAD(P)+): aldh3b4 (140347030), aldh3b1 (140357871); aldehyde dehydrogenase family 9 member A1: aldh9a1a.1 (140353684), aldh9a1b (140356304), 140372678; aldehyde dehydrogenase family 7 member A1: aldh7a1 (140353372).
- 4-Aminobutyraldehyde => 4-Aminobutanoate. 4-Aminobutyraldehyde + NAD+ + H2O <=> 4-Aminobutanoate + NADH + H+ (R02549, EC 1.2.1.3). Catalysed by aldehyde dehydrogenase (NAD+): aldh16a1, aldh3a2b, 140368915, 140368925, 140373663; aldehyde dehydrogenase family 9 member A1: aldh9a1a.1, aldh9a1b, 140372678; aldehyde dehydrogenase family 7 member A1: aldh7a1.
- 1,3-Diaminopropane => 3-Aminopropanal. 1,3-Diaminopropane + Oxygen + H2O <=> 3-Aminopropanal + Ammonia + Hydrogen peroxide (R03139, EC 1.4.3.21). Catalysed by primary-amine oxidase: aoc2 (140357813).

[Modules complete in this genome]
- Pyrimidine degradation, uracil => beta-alanine, thymine => 3-aminoisobutanoate (M00046)
